Nucleotide Salvage Pathway in Poseidonocella pacifica DSM 29316
Subsystem of EMBL GEMs Poseidonocella pacifica DSM 29316, a genome-scale metabolic model of Poseidonocella pacifica DSM 29316. It holds 102 reactions and 57 genes.
The model file names no subsystems; reactions are grouped by the subsystem or pathway that their identifiers have in BiGG, VMH, KEGG or MetaCyc, so a group may be only a fragment of its pathway.

1. 2',3'-cyclic-nucleotide phosphodiesterase (UMP) (periplasm) (23PDE2pp), EC 3.1.4.16
   2',3'-Cyclic UMP + H2O -> 3'-UMP + H+  (periplasm)
   Genes: WP_092062747.1

2. 3'-nucleotidase (UMP) (periplasm) (3NTD2pp), EC 3.1.3.6
   3'-UMP + H2O -> Phosphate + Uridine  (periplasm)
   Genes: WP_092062747.1

3. 2',3'-cyclic-nucleotide phosphodiesterase (CMP) (periplasm) (23PDE4pp), EC 3.1.4.16
   2',3'-Cyclic CMP + H2O -> 3'-cmp + H+  (periplasm)
   Genes: WP_092062747.1

4. 3'-nucleotidase (CMP) (periplasm) (3NTD4pp), EC 3.1.3.6
   3'-cmp + H2O -> Cytidine + Phosphate  (periplasm)
   Genes: WP_092062747.1

5. 2',3'-cyclic-nucleotide phosphodiesterase (AMP) (periplasm) (23PDE7pp), EC 3.1.4.16
   2',3'-Cyclic AMP + H2O -> 3'-AMP + H+  (periplasm)
   Genes: WP_092062747.1

6. 3'-nucleotidase (AMP) (periplasm) (3NTD7pp), EC 3.1.3.6
   3'-AMP + H2O -> Adenosine + Phosphate  (periplasm)
   Genes: WP_092062747.1

7. 2',3'-cyclic-nucleotide phosphodiesterase (GMP) (periplasm) (23PDE9pp), EC 3.1.4.16
   2',3'-Cyclic GMP + H2O -> 3'-GMP + H+  (periplasm)
   Genes: WP_092062747.1

8. 3'-nucleotidase (GMP) (periplasm) (3NTD9pp), EC 3.1.3.6
   3'-GMP + H2O -> Guanosine + Phosphate  (periplasm)
   Genes: WP_092062747.1

9. Adenylate kinase (ADK1), EC 2.7.4.3
   AMP + ATP <-> 2 ADP  (cytosol)
   Genes: WP_092061382.1 or WP_092064728.1

10. Adentylate kinase (GTP) (ADK3), EC 2.7.4.4
   AMP + GTP <-> ADP + GDP  (cytosol)
   Genes: WP_092061382.1 or WP_092064728.1

11. Adenylate cyclase (ADNCYC), EC 4.6.1.1
   ATP -> CAMP + Diphosphate  (cytosol)

12. 3',5'-cyclic-nucleotide phosphodiesterase (PDE1), EC 3.1.4.53
   CAMP + H2O -> AMP + H+  (cytosol)
   Genes: WP_092063845.1

13. AMP nucleosidase (AMPN), EC 3.2.2.4
   AMP + H2O -> Adenine + Alpha-D-Ribose 5-phosphate  (cytosol)
   Genes: WP_092065293.1

14. Adenine deaminase (ADD), EC 3.5.4.2
   Adenine + H+ + H2O -> Hypoxanthine + Ammonium  (cytosol)
   Genes: WP_092065295.1

15. Hypoxanthine dehydrogenase (HXAND), EC 1.17.1.4
   H2O + Hypoxanthine + NAD+ -> H+ + NADH + Xanthine  (cytosol)
   Genes: WP_092059754.1 or WP_092064211.1 or WP_092065346.1 or WP_092065348.1 or (WP_092061545.1 and WP_092061550.1)

16. Purine-nucleoside phosphorylase (Xanthosine) (PUNP7), EC 2.4.2.1
   Phosphate + Xanthosine <-> Alpha-D-Ribose 1-phosphate + Xanthine  (cytosol)
   Genes: WP_092066954.1

17. Purine-nucleoside phosphorylase (Adenosine) (PUNP1), EC 2.4.2.1
   Adenosine + Phosphate <-> Adenine + Alpha-D-Ribose 1-phosphate  (cytosol)
   Genes: WP_092066954.1

18. Adenine phosphoribosyltransferase (ADPT), EC 2.4.2.8
   Adenine + 5-Phospho-alpha-D-ribose 1-diphosphate -> AMP + Diphosphate  (cytosol)
   Genes: WP_092061716.1

19. Purine-nucleoside phosphorylase (Deoxyadenosine) (PUNP2), EC 2.4.2.1
   Deoxyadenosine + Phosphate <-> 2-Deoxy-D-ribose 1-phosphate + Adenine  (cytosol)
   Genes: WP_092066954.1

20. Deoxyuridine phosphorylase (DURIPP), EC 2.4.2.4
   Deoxyuridine + Phosphate <-> 2-Deoxy-D-ribose 1-phosphate + Uracil  (cytosol)
   Genes: WP_092064390.1 or WP_092066954.1

21. Purine-nucleoside phosphorylase (Deoxyguanosine) (PUNP4), EC 2.4.2.4
   Deoxyguanosine + Phosphate <-> 2-Deoxy-D-ribose 1-phosphate + Guanine  (cytosol)
   Genes: WP_092066954.1

22. Purine-nucleoside phosphorylase (Deoxyinosine) (PUNP6), EC 2.4.2.4
   Deoxyinosine + Phosphate <-> 2-Deoxy-D-ribose 1-phosphate + Hypoxanthine  (cytosol)
   Genes: WP_092066954.1

23. Thymidine phosphorylase (TMDPP), EC 2.4.2.4
   Phosphate + Thymidine <-> 2-Deoxy-D-ribose 1-phosphate + Thymine  (cytosol)
   Genes: WP_092064390.1

24. Hypoxanthine phosphoribosyltransferase (Hypoxanthine) (HXPRT), EC 2.4.2.8
   Hypoxanthine + 5-Phospho-alpha-D-ribose 1-diphosphate -> IMP + Diphosphate  (cytosol)
   Genes: WP_092060356.1 or WP_092064952.1

25. Purine-nucleoside phosphorylase (Inosine) (PUNP5), EC 2.4.2.15
   Inosine + Phosphate <-> Hypoxanthine + Alpha-D-Ribose 1-phosphate  (cytosol)
   Genes: WP_092066954.1

26. Purine-nucleoside phosphorylase (Guanosine) (PUNP3), EC 2.4.2.15
   Guanosine + Phosphate <-> Guanine + Alpha-D-Ribose 1-phosphate  (cytosol)
   Genes: WP_092066954.1

27. Guanine deaminase (GUAD), EC 3.5.4.3
   Guanine + H+ + H2O -> Ammonium + Xanthine  (cytosol)
   Genes: WP_092061404.1 or WP_092061411.1 or WP_092061664.1

28. Xanthine dehydrogenase (XAND), EC 1.17.1.4
   H2O + NAD+ + Xanthine -> H+ + NADH + Urate  (cytosol)
   Genes: WP_092059754.1 or WP_092064211.1 or WP_092065346.1 or WP_092065348.1 or (WP_092061545.1 and WP_092061550.1)

29. Xanthine phosphoribosyltransferase (XPPT), EC 2.4.2.8
   5-Phospho-alpha-D-ribose 1-diphosphate + Xanthine -> Diphosphate + Xanthosine 5'-phosphate  (cytosol)
   Genes: WP_092060356.1

30. 5'-nucleotidase (XMP) (NTD10), EC 3.1.3.5
   H2O + Xanthosine 5'-phosphate -> Phosphate + Xanthosine  (cytosol)
   Genes: WP_092062747.1

31. Xanthosine hydrolase (XTSNH), EC 3.2.2.1
   H2O + Xanthosine -> D-Ribose + Xanthine  (cytosol)
   Genes: WP_092060518.1

32. Guanine phosphoribosyltransferase (GUAPRT), EC 2.4.2.8
   Guanine + 5-Phospho-alpha-D-ribose 1-diphosphate -> GMP + Diphosphate  (cytosol)
   Genes: WP_092060356.1 or WP_092064952.1

33. Guanylate kinase (GMP:ATP) (GK1), EC 2.7.4.8
   ATP + GMP <-> ADP + GDP  (cytosol)
   Genes: WP_092060068.1 or WP_092060729.1

34. 5'-nucleotidase (GMP) (NTD9), EC 3.1.3.5
   GMP + H2O -> Guanosine + Phosphate  (cytosol)
   Genes: WP_092062747.1

35. Uracil phosphoribosyltransferase (UPPRT), EC 2.4.2.9
   5-Phospho-alpha-D-ribose 1-diphosphate + Uracil -> Diphosphate + UMP  (cytosol)
   Genes: WP_092064382.1

36. 5'-nucleotidase (UMP) (NTD2), EC 3.1.3.5
   H2O + UMP -> Phosphate + Uridine  (cytosol)
   Genes: WP_092062747.1 or WP_092064764.1

37. Uridine kinase  ATPUridine (URIK1), EC 2.7.1.48
   ATP + Uridine -> ADP + H+ + UMP  (cytosol)
   Genes: WP_092063792.1

38. UMP kinase (UMPK), EC 2.7.4.4
   ATP + UMP <-> ADP + UDP  (cytosol)
   Genes: WP_092060524.1 or WP_092062049.1

39. Uridine kinase (GTP:Uridine) (URIK2), EC 2.7.1.48
   GTP + Uridine -> GDP + H+ + UMP  (cytosol)
   Genes: WP_092063792.1

40. ATP amine hydrolysis (spontaneous) (ATPHs), EC 3.5.4.18
   ATP + H+ + H2O -> ITP + Ammonium  (cytosol)
   Genes: none (spontaneous)

41. Adentylate kinase (ITP) (ADK4)
   AMP + ITP <-> ADP + IDP  (cytosol)
   Genes: WP_092061382.1 or WP_092064728.1

42. Nucleoside-triphosphatase (ITP) (NTP10), EC 3.6.1.5
   H2O + ITP -> H+ + IDP + Phosphate  (cytosol)
   Genes: WP_092065917.1

43. Nucleoside triphosphate pyrophosphorylase (itp) (NTPP9), EC 3.6.1.8
   H2O + ITP -> H+ + IMP + Diphosphate  (cytosol)
   Genes: WP_092065433.1

44. Cytosine deaminase (CSND), EC 3.5.4.1
   Cytosine + H+ + H2O -> Ammonium + Uracil  (cytosol)
   Genes: WP_092061413.1 or WP_092063245.1

45. Cytidylate kinase (CMP) (CYTK1), EC 2.7.4.25
   ATP + CMP <-> ADP + CDP  (cytosol)
   Genes: WP_092060524.1 or WP_092062049.1

46. Nucleoside-diphosphate kinase (ATP:CDP) (NDPK3), EC 2.7.4.6
   ATP + CDP <-> ADP + CTP  (cytosol)
   Genes: WP_092060197.1

47. Nucleoside-triphosphatase (CTP) (NTP5), EC 3.6.1.5
   CTP + H2O -> CDP + H+ + Phosphate  (cytosol)
   Genes: WP_092065917.1

48. Ribonucleoside-diphosphate reductase (CDP) (RNDR3), EC 1.17.4.1
   CDP + Reduced thioredoxin -> DCDP + H2O + Oxidized thioredoxin  (cytosol)
   Genes: WP_092060374.1 or WP_092061523.1 or WP_092065395.1 or WP_092065746.1 or (WP_092061076.1 and WP_092061078.1)

49. Cytidylate kinase (dCMP) (CYTK2), EC 2.7.4.25
   ATP + DCMP <-> ADP + DCDP  (cytosol)
   Genes: WP_092060524.1 or WP_092062049.1

50. Nucleoside-diphosphate kinase (ATP:dCDP) (NDPK7), EC 2.7.4.6
   ATP + DCDP <-> ADP + DCTP  (cytosol)
   Genes: WP_092060197.1

51. Nucleoside triphosphate pyrophosphorylase (dctp) (NTPP3), EC 3.6.1.65
   DCTP + H2O -> DCMP + H+ + Diphosphate  (cytosol)
   Genes: WP_092060522.1 or WP_092064065.1 or WP_092065501.1 or WP_092066346.1

52. 5'-nucleotidase (dCMP) (NTD3), EC 3.1.3.89
   DCMP + H2O -> Deoxycytidine + Phosphate  (cytosol)
   Genes: WP_092062747.1

53. Deoxycytidine deaminase (DCYTD), EC 3.5.4.5
   Deoxycytidine + H+ + H2O -> Deoxyuridine + Ammonium  (cytosol)
   Genes: WP_092064393.1

54. Deoxyuridine kinase (ATP:Deoxyuridine) (DURIK1), EC 2.7.1.21
   ATP + Deoxyuridine -> ADP + DUMP + H+  (cytosol)
   Genes: WP_092063806.1

55. 5'-nucleotidase (dUMP) (NTD1), EC 3.1.3.89
   DUMP + H2O -> Deoxyuridine + Phosphate  (cytosol)
   Genes: WP_092062747.1 or WP_092064764.1

56. Thymidylate synthase (TMDS), EC 2.1.1.45
   DUMP + 5,10-Methylenetetrahydrofolate -> 7,8-Dihydrofolate + DTMP  (cytosol)
   Genes: WP_092059427.1

57. DTMP kinase (DTMPK), EC 2.7.4.9
   ATP + DTMP <-> ADP + DTDP  (cytosol)
   Genes: WP_092066827.1

58. Nucleoside-diphosphate kinase (ATP:dTDP) (NDPK4), EC 2.7.4.6
   ATP + DTDP <-> ADP + DTTP  (cytosol)
   Genes: WP_092060197.1

59. Nucleoside triphosphate pyrophosphorylase (dttp) (NTPP7), EC 3.6.1.19
   DTTP + H2O -> DTMP + H+ + Diphosphate  (cytosol)
   Genes: WP_092060522.1

60. 5'-nucleotidase (dTMP) (NTD5), EC 3.1.3.89
   DTMP + H2O -> Phosphate + Thymidine  (cytosol)
   Genes: WP_092062747.1 or WP_092064764.1

61. Thymidine kinase (ATP:thymidine) (TMDK1), EC 2.7.1.21
   ATP + Thymidine -> ADP + DTMP + H+  (cytosol)
   Genes: WP_092063806.1

62. Uridylate kinase (dUMP) (URIDK2r), EC 2.7.4.9
   ATP + DUMP <-> ADP + DUDP  (cytosol)
   Genes: WP_092060524.1 or WP_092066827.1

63. Nucleoside-diphosphate kinase (ATP:dUDP) (NDPK6), EC 2.7.4.6
   ATP + DUDP <-> ADP + DUTP  (cytosol)
   Genes: WP_092060197.1

64. DUTP diphosphatase (DUTPDP), EC 3.6.1.23
   DUTP + H2O -> DUMP + H+ + Diphosphate  (cytosol)
   Genes: WP_092067012.1

65. Ribonucleoside-diphosphate reductase (CDP) (glutaredoxin) (RNDR3b)
   CDP + Glutaredoxin (reduced) -> DCDP + Glutaredoxin (oxidized) + H2O  (cytosol)
   Genes: WP_092061076.1 and WP_092061078.1 and WP_092066318.1

66. Nucleoside triphosphate pyrophosphorylase (ctp) (NTPP4), EC 3.6.1.8
   CTP + H2O -> CMP + H+ + Diphosphate  (cytosol)
   Genes: WP_092060522.1 or WP_092064065.1 or WP_092065501.1 or WP_092066346.1

67. Diguanylate cyclase (DGUNC)
   2 GTP -> 2 Diphosphate + Cyclic diguanosine monophosphate  (cytosol)
   Genes: WP_092059828.1 or WP_092059899.1 or WP_092062500.1 or WP_092063845.1 or WP_092065809.1

68. GTP amine hydrolysis (spontaneous) (GTPHs)
   GTP + H+ + H2O -> Ammonium + XTP  (cytosol)
   Genes: none (spontaneous)

69. Nucleoside triphosphate pyrophosphorylase (xtp) (NTPP11), EC 3.6.1.66
   H2O + XTP -> H+ + Diphosphate + Xanthosine 5'-phosphate  (cytosol)
   Genes: WP_092065433.1

70. Linear diguanylate phosphodiesterase (LDGUNPD)
   H2O + 5-Phosphoguanylyl(3->5)guanosine -> 2 GMP + H+  (cytosol)

71. Nucleoside-diphosphate kinase (ATP:GDP) (NDPK1), EC 2.7.4.6
   ATP + GDP <-> ADP + GTP  (cytosol)
   Genes: WP_092060197.1

72. Nucleoside-diphosphate kinase (ATP:UDP) (NDPK2), EC 2.7.4.6
   ATP + UDP <-> ADP + UTP  (cytosol)
   Genes: WP_092060197.1

73. Nucleoside triphosphate pyrophosphorylase (utp) (NTPP8), EC 3.6.1.8
   H2O + UTP -> H+ + Diphosphate + UMP  (cytosol)
   Genes: WP_092060522.1

74. Ribonucleoside-triphosphate reductase (UTP) (flavodoxin) (RNTR4c)
   UTP + Flavodoxin (reduced) - obsolete -> DUTP + H2O + Flavodoxin (oxidized) - obsolete  (cytosol)

75. Nicotinate-nucleotide adenylyltransferase (NNATr), EC 2.7.7.18
   ATP + H+ + Nicotinate D-ribonucleotide <-> Deamino-NAD+ + Diphosphate  (cytosol)
   Genes: WP_092066169.1

76. 5'-nucleotidase (CMP) (NTD4), EC 3.1.3.91
   CMP + H2O -> Cytidine + Phosphate  (cytosol)
   Genes: WP_092062747.1

77. Cytidine deaminase (CYTD), EC 3.5.4.5
   Cytidine + H+ + H2O -> Ammonium + Uridine  (cytosol)
   Genes: WP_092064393.1

78. ATP:cytidine 5'-phosphotransferase (CYTDK1), EC 2.7.1.48
   ATP + Cytidine -> ADP + CMP + H+  (cytosol)
   Genes: WP_092063792.1

79. Cytidine kinase (GTP) (CYTDK2), EC 2.7.1.48
   Cytidine + GTP -> CMP + GDP + H+  (cytosol)
   Genes: WP_092063792.1

80. 5'-nucleotidase (AMP) (NTD7), EC 3.1.3.5
   AMP + H2O -> Adenosine + Phosphate  (cytosol)
   Genes: WP_092062747.1

81. Adenosine deaminase (ADA), EC 3.5.4.4
   Adenosine + H+ + H2O -> Inosine + Ammonium  (cytosol)
   Genes: WP_092064385.1

82. Inosine hydrolase (INSH), EC 3.2.2.8
   H2O + Inosine -> Hypoxanthine + D-Ribose  (cytosol)
   Genes: WP_092060518.1

83. Adenosine kinase (ADNK1), EC 2.7.1.74
   Adenosine + ATP -> ADP + AMP + H+  (cytosol)
   Genes: WP_092064728.1

84. Nucleoside-triphosphatase (GTP) (NTP3), EC 3.6.5.6
   GTP + H2O -> GDP + H+ + Phosphate  (cytosol)
   Genes: WP_092065917.1

85. Nucleoside triphosphate pyrophosphorylase (gtp) (NTPP2), EC 3.6.1.8
   GTP + H2O -> GMP + H+ + Diphosphate  (cytosol)
   Genes: WP_092060522.1 or WP_092066346.1

86. Nucleoside triphosphate pyrophosphorylase (atp) (NTPP6), EC 3.6.1.8
   ATP + H2O -> AMP + H+ + Diphosphate  (cytosol)
   Genes: WP_092060522.1

87. Ribonucleoside-diphosphate reductase (ADP) (RNDR1), EC 1.17.4.1
   ADP + Reduced thioredoxin -> DADP + H2O + Oxidized thioredoxin  (cytosol)
   Genes: WP_092060374.1 or WP_092061523.1 or WP_092065395.1 or WP_092065746.1

88. Deoxyadenylate kinase (DADK), EC 2.7.4.3
   ATP + DAMP <-> ADP + DADP  (cytosol)
   Genes: WP_092061382.1 or WP_092064728.1 or WP_092065495.1

89. Nucleoside-diphosphate kinase (ATP:dADP) (NDPK8), EC 2.7.4.6
   ATP + DADP <-> ADP + DATP  (cytosol)
   Genes: WP_092060197.1

90. Nucleoside triphosphate pyrophosphorylase (datp) (NTPP5), EC 3.6.1.19
   DATP + H2O -> DAMP + H+ + Diphosphate  (cytosol)
   Genes: WP_092060522.1

91. 5'-nucleotidase (dAMP) (NTD6), EC 3.1.3.89
   DAMP + H2O -> Deoxyadenosine + Phosphate  (cytosol)
   Genes: WP_092062747.1

92. Deoxyadenosine deaminase (DADA), EC 3.5.4.4
   Deoxyadenosine + H+ + H2O -> Deoxyinosine + Ammonium  (cytosol)
   Genes: WP_092064385.1

93. Ribonucleoside-diphosphate reductase (ADP) (glutaredoxin) (RNDR1b)
   ADP + Glutaredoxin (reduced) -> DADP + Glutaredoxin (oxidized) + H2O  (cytosol)
   Genes: WP_092061076.1 and WP_092061078.1 and WP_092066318.1

94. Ribonucleoside-diphosphate reductase (GDP) (RNDR2), EC 1.17.4.1
   GDP + Reduced thioredoxin -> DGDP + H2O + Oxidized thioredoxin  (cytosol)
   Genes: WP_092060374.1 or WP_092061523.1 or WP_092065395.1 or WP_092065746.1 or (WP_092061076.1 and WP_092061078.1)

95. Deoxyguanylate kinase (dGMP:ATP) (DGK1), EC 2.7.4.8
   ATP + DGMP <-> ADP + DGDP  (cytosol)
   Genes: WP_092060068.1 or WP_092060729.1

96. Nucleoside-diphosphate kinase (ATP:dGDP) (NDPK5), EC 2.7.4.6
   ATP + DGDP <-> ADP + DGTP  (cytosol)
   Genes: WP_092060197.1

97. Nucleoside triphosphate pyrophosphorylase (dgtp) (NTPP1), EC 3.6.1.19
   DGTP + H2O -> DGMP + H+ + Diphosphate  (cytosol)
   Genes: WP_092060522.1 or WP_092066346.1

98. 5'-nucleotidase (dGMP) (NTD8), EC 3.1.3.89
   DGMP + H2O -> Deoxyguanosine + Phosphate  (cytosol)
   Genes: WP_092062747.1

99. Nucleoside triphosphate tripolyhydrolase (NTPTP1), EC 3.1.5.1
   DGTP + H2O -> Deoxyguanosine + Inorganic triphosphate  (cytosol)
   Genes: WP_092060655.1

100. Ribonucleoside-diphosphate reductase (GDP) (glutaredoxin) (RNDR2b)
   GDP + Glutaredoxin (reduced) -> DGDP + Glutaredoxin (oxidized) + H2O  (cytosol)
   Genes: WP_092061076.1 and WP_092061078.1 and WP_092066318.1

101. Ribonucleoside-diphosphate reductase (UDP) (RNDR4), EC 1.17.4.1
   Reduced thioredoxin + UDP -> DUDP + H2O + Oxidized thioredoxin  (cytosol)
   Genes: WP_092060374.1 or WP_092061523.1 or WP_092065395.1 or WP_092065746.1

102. Ribonucleoside-diphosphate reductase (UDP) (glutaredoxin) (RNDR4b)
   Glutaredoxin (reduced) + UDP -> DUDP + Glutaredoxin (oxidized) + H2O  (cytosol)
   Genes: WP_092061076.1 and WP_092061078.1 and WP_092066318.1

Genes: WP_092062747.1, WP_092064385.1, WP_092065295.1, WP_092061382.1, WP_092064728.1, WP_092061716.1, WP_092065293.1, WP_092061413.1, WP_092063245.1, WP_092064393.1, WP_092063792.1, WP_092060524.1, WP_092062049.1, WP_092065495.1, WP_092060068.1, WP_092060729.1, WP_092059828.1, WP_092059899.1, WP_092062500.1, WP_092063845.1, WP_092065809.1, WP_092066827.1, WP_092063806.1, WP_092064390.1, WP_092066954.1, WP_092067012.1, WP_092061404.1, WP_092061411.1, WP_092061664.1, WP_092060356.1, WP_092064952.1, WP_092059754.1, WP_092064211.1, WP_092065346.1, WP_092065348.1, WP_092061545.1, WP_092061550.1, WP_092060518.1, WP_092060197.1, WP_092066169.1, WP_092064764.1, WP_092065917.1, WP_092060522.1, WP_092066346.1, WP_092065433.1, WP_092064065.1, WP_092065501.1, WP_092060655.1, WP_092060374.1, WP_092061523.1, WP_092065395.1, WP_092065746.1, WP_092061076.1, WP_092061078.1, WP_092066318.1, WP_092059427.1, WP_092064382.1